Methane metabolism - Candidatus Phytoplasma oryzae
KEGG pathway poe00680
Organism: Candidatus Phytoplasma oryzae (Prokaryotes > Bacteria > Mycoplasmatota > Phytoplasma)
Genes are placed on KEGG's reference pathway by orthology. The organism may not use every step.
Only part of this genome's gene assignments is listed here.
Class: Metabolism > Energy metabolism

Reactions
* Glycine => L-Serine. 5,10-Methylenetetrahydrofolate + Glycine + H2O <=> Tetrahydrofolate + L-Serine (R00945, EC 2.1.2.1). Catalysed by glycine hydroxymethyltransferase: PIE28_00495.
* Acetate <=> Acetyl phosphate. ATP + Acetate <=> ADP + Acetyl phosphate (R00315, EC 2.7.2.1). Catalysed by acetate kinase: PIE28_01300.
* D-Fructose 6-phosphate => D-Fructose 1,6-bisphosphate. ATP + D-Fructose 6-phosphate <=> ADP + D-Fructose 1,6-bisphosphate (R00756, EC 2.7.1.11). Catalysed by 6-phosphofructokinase 1: PIE28_00470.
* L-Serine => 5,10-Methylenetetrahydromethanopterin. L-Serine + 5,6,7,8-Tetrahydromethanopterin <=> 5,10-Methylenetetrahydromethanopterin + Glycine + H2O (R09099, EC 2.1.2.1). Catalysed by glycine hydroxymethyltransferase: PIE28_00495.
